Acylcarnitine (4Z,7Z,10E,12E,16Z)-18-(3-ethylcycloprop-1-en-1-yl)-14-hydroxyoctadeca-4,7,10,12,16-pentaenoylcarnitine (SMP0123577, PW125033)

Organism: Homo sapiens
Category: Metabolite Pathway / Metabolic

Reactions among these elements
1. Malonyl-CoA => Acetyl-CoA + Carbon dioxide; catalyst: Malonyl-CoA decarboxylase, mitochondrial (MLYCD)
2. Acetyl-CoA + L-Carnitine <=> L-Acetylcarnitine + Coenzyme A; catalyst: Carnitine O-acetyltransferase (CRAT)
3. L-Acetylcarnitine + L-Carnitine => Acetyl-CoA + Coenzyme A; catalyst: Carnitine O-acetyltransferase (CRAT)
4. Acetyl-CoA => Malonyl-CoA; catalyst: Acetyl-CoA carboxylase 1 (ACACA)

Proteins
Carnitine O-palmitoyltransferase 1, liver isoform (CPT1A, P50416); Long-chain fatty acid transport protein 1 (SLC27A1, Q6PCB7); Mitochondrial carnitine/acylcarnitine carrier protein (SLC25A20, O43772); Long-chain-fatty-acid--CoA ligase 1 (ACSL1, P33121); Acetyl-CoA carboxylase 1 (ACACA, Q13085); Malonyl-CoA decarboxylase, mitochondrial (MLYCD, O95822); Carnitine O-palmitoyltransferase 2, mitochondrial (CPT2, P23786); Carnitine O-acetyltransferase (CRAT, P43155); Transporter

Genes in the diagram
SLC22A5

Compounds and other labels in the diagram
Acetyl-CoA; Adenosine monophosphate; Adenosine triphosphate; Biotin; Carbon dioxide; Coenzyme A; Fatty Acids; L-Acetylcarnitine; L-Carnitine; Magnesium; Malonyl-CoA; Manganese; Pyrophosphate

Description
(4Z,7Z,10E,12E,16Z)-18-(3-ethylcycloprop-1-en-1-yl)-14-hydroxyoctadeca-4,7,10,12,16-pentaenoylcarnitine is an acylcarnitine. The general role of acylcarnitines is to transport acyl-groups, organic acids and fatty acids, from the cytoplasm into the mitochondria so that they can be broken down to produce energy. As part of this process, (4Z,7Z,10E,12E,16Z)-18-(3-ethylcycloprop-1-en-1-yl)-14-hydroxyoctadeca-4,7,10,12,16-pentaenoic acid is first transported into the cell via the long-chain fatty acid transport protein 1 (FATP1). Once inside the cell it undergoes a reaction to form an acyl-CoA derivative called (4Z,7Z,10E,12E,16Z)-18-(3-ethylcycloprop-1-en-1-yl)-14-hydroxyoctadeca-4,7,10,12,16-pentaenoyl-CoA. This reaction is facilitated by the long-chain fatty-acid CoA ligase 1 protein, which adds a CoA moiety to appropriate acyl groups. Many acyl-CoA groups will then further react with other zwitterionic compounds such as carnitine (to form acylcarnitines) and amino acids (to form acyl amides). The carnitine needed to form acylcarnitines inside the cell is transported into the cell by the organic cation/carnitine transporter 2. In forming an acylcarnitine derivative, (4Z,7Z,10E,12E,16Z)-18-(3-ethylcycloprop-1-en-1-yl)-14-hydroxyoctadeca-4,7,10,12,16-pentaenoyl-CoA reacts with L-carnitine to form (4Z,7Z,10E,12E,16Z)-18-(3-ethylcycloprop-1-en-1-yl)-14-hydroxyoctadeca-4,7,10,12,16-pentaenoylcarnitine. This reaction is catalyzed by carnitine O-palmitoyltransferase. This enzyme resides in the mitochondrial outer membrane. While this reaction takes place, the (4Z,7Z,10E,12E,16Z)-18-(3-ethylcycloprop-1-en-1-yl)-14-hydroxyoctadeca-4,7,10,12,16-pentaenoylcarnitine is moved into the mitochondrial intermembrane space. Following the reaction, the newly synthesized acylcarnitine is transported into the mitochondrial matrix by a mitochondrial carnitine/acylcarnitine carrier protein found in the mitochondrial inner membrane. Once in the matrix, (4Z,7Z,10E,12E,16Z)-18-(3-ethylcycloprop-1-en-1-yl)-14-hydroxyoctadeca-4,7,10,12,16-pentaenoylcarnitine can react with the carnitine O-palmitoyltransferase 2 enzyme found in the mitochondrial inner membrane to once again form (4Z,7Z,10E,12E,16Z)-18-(3-ethylcycloprop-1-en-1-yl)-14-hydroxyoctadeca-4,7,10,12,16-pentaenoyl-CoA and L-carnitine. (4Z,7Z,10E,12E,16Z)-18-(3-ethylcycloprop-1-en-1-yl)-14-hydroxyoctadeca-4,7,10,12,16-pentaenoyl-CoA then enters into the mitochondrial beta-oxidation pathway to form aceytl-CoA. Acetyl-CoA can go on to enter the TCA cycle, or it can react with L-carnitine to form L-acetylcarnitine in a reaction catalyzed by Carnitine O-acetyltransferase. This reaction can occur in both directions, and L-acetylcarnitine and CoA can react to form acetyl-CoA and L-carnitine in certain circumstances. Finally, acetyl-CoA in the cytosol can be catalyzed by acetyl-CoA carboxylase 1 to form malonyl-CoA, which inhibits the action of carnitine O-palmitoyltransferase 1, thereby preventing (4Z,7Z,10E,12E,16Z)-18-(3-ethylcycloprop-1-en-1-yl)-14-hydroxyoctadeca-4,7,10,12,16-pentaenoylcarnitine from forming and thereby preventing it from being transported into the mitochondria.

References
PMID 1607358, PMID 8584017, PMID 14702039, PMID 12189492, PMID 7892212